A KEGG organism pathway
Organism: Brooklawnia propionicigenes (Prokaryotes > Bacteria > Actinomycetota > Brooklawnia)
The steps and any description are KEGG's general ones. This genome's genes are matched to them by orthology.

Reaction sequence 1:
1) alpha-D-Glucose => alpha-D-Glucose 6-phosphate. Polyphosphate + alpha-D-Glucose <=> Polyphosphate + alpha-D-Glucose 6-phosphate (R02189, EC 2.7.1.63). Catalysed by polyphosphate glucokinase: brsh051_00970, brsh051_16230.
2) alpha-D-Glucose 6-phosphate <=> D-Fructose 6-phosphate (R13199, EC 5.3.1.9). Catalysed by glucose-6-phosphate isomerase: pgi (brsh051_16200).
3) D-Fructose 6-phosphate => D-Fructose 1,6-bisphosphate. ATP + D-Fructose 6-phosphate <=> ADP + D-Fructose 1,6-bisphosphate (R00756, EC 2.7.1.11). Catalysed by 6-phosphofructokinase 1: brsh051_12710.
4) D-Fructose 1,6-bisphosphate <=> Glycerone phosphate + D-Glyceraldehyde 3-phosphate (R01068, EC 4.1.2.13). Catalysed by fructose-bisphosphate aldolase, class I: brsh051_25080; fructose-bisphosphate aldolase, class II: fba (brsh051_06000), fbaA (brsh051_11540).
5) Glycerone phosphate <=> D-Glyceraldehyde 3-phosphate. D-Glyceraldehyde 3-phosphate <=> Glycerone phosphate (R01015, EC 5.3.1.1). Catalysed by triosephosphate isomerase (TIM): tpiA (brsh051_04750), brsh051_10750.
6) D-Glyceraldehyde 3-phosphate <=> 3-Phospho-D-glyceroyl phosphate. D-Glyceraldehyde 3-phosphate + Orthophosphate + NAD+ <=> 3-Phospho-D-glyceroyl phosphate + NADH + H+ (R01061, EC 1.2.1.12). Catalysed by glyceraldehyde 3-phosphate dehydrogenase (phosphorylating): gap_1 (brsh051_00130), gap_2 (brsh051_04770).
7) 3-Phospho-D-glyceroyl phosphate <=> 3-Phospho-D-glycerate. ATP + 3-Phospho-D-glycerate <=> ADP + 3-Phospho-D-glyceroyl phosphate (R01512, EC 2.7.2.3). Catalysed by phosphoglycerate kinase: brsh051_04760.
8) 3-Phospho-D-glycerate <=> 2-Phospho-D-glycerate. 2-Phospho-D-glycerate <=> 3-Phospho-D-glycerate (R01518, EC 5.4.2.11). Catalysed by 2,3-bisphosphoglycerate-dependent phosphoglycerate mutase: brsh051_10940.
9) 2-Phospho-D-glycerate <=> Phosphoenolpyruvate. 2-Phospho-D-glycerate <=> Phosphoenolpyruvate + H2O (R00658, EC 4.2.1.11). Catalysed by enolase 1/2/3: eno (brsh051_19410).
10) Phosphoenolpyruvate => Pyruvate. ATP + Pyruvate <=> ADP + Phosphoenolpyruvate (R00200, EC 2.7.1.40). Catalysed by pyruvate kinase: pyk (brsh051_05000).

Reaction sequence 2:
1) Pyruvate + Thiamin diphosphate => 2-(alpha-Hydroxyethyl)thiamine diphosphate. Pyruvate + Thiamin diphosphate <=> 2-(alpha-Hydroxyethyl)thiamine diphosphate + CO2 (R00014, EC 1.2.4.1). Catalysed by pyruvate dehydrogenase E1 component: aceE (brsh051_26820).
2) 2-(alpha-Hydroxyethyl)thiamine diphosphate + Enzyme N6-(lipoyl)lysine <=> [Dihydrolipoyllysine-residue acetyltransferase] S-acetyldihydrolipoyllysine + Thiamin diphosphate (R03270, EC 1.2.4.1). Catalysed by pyruvate dehydrogenase E1 component: aceE.
3) [Dihydrolipoyllysine-residue acetyltransferase] S-acetyldihydrolipoyllysine <=> Acetyl-CoA + Enzyme N6-(dihydrolipoyl)lysine. Acetyl-CoA + Enzyme N6-(dihydrolipoyl)lysine <=> CoA + [Dihydrolipoyllysine-residue acetyltransferase] S-acetyldihydrolipoyllysine (R02569, EC 2.3.1.12). Catalysed by pyruvate dehydrogenase E2 component (dihydrolipoyllysine-residue acetyltransferase): brsh051_02130, brsh051_05750, brsh051_11050.
- Alternative to steps 1-3: Pyruvate => Acetyl-CoA. Pyruvate + CoA + NAD+ <=> Acetyl-CoA + CO2 + NADH + H+ (R00209, EC 1.2.1.104). Catalysed by pyruvate dehydrogenase E1 component: aceE; dihydrolipoyl dehydrogenase: lpdA_1 (brsh051_00520), lpdA_2 (brsh051_11060); pyruvate dehydrogenase E2 component (dihydrolipoyllysine-residue acetyltransferase): brsh051_02130, brsh051_05750, brsh051_11050. Alternatively: 2 Reduced ferredoxin + Acetyl-CoA + CO2 + 2 H+ <=> 2 Oxidized ferredoxin + Pyruvate + CoA (R01196, EC 1.2.7.1, 1.2.7.11). Catalysed by 2-oxoglutarate/2-oxoacid ferredoxin oxidoreductase subunit alpha: brsh051_21470; 2-oxoglutarate/2-oxoacid ferredoxin oxidoreductase subunit beta: brsh051_21460; pyruvate-ferredoxin/flavodoxin oxidoreductase: brsh051_01510, nifJ_1 (brsh051_11900), nifJ_2 (brsh051_22900). Alternatively: Pyruvate + CoA + Oxidized flavodoxin <=> Acetyl-CoA + CO2 + Reduced flavodoxin (R10866, EC 1.2.8.1). Catalysed by pyruvate-ferredoxin/flavodoxin oxidoreductase: brsh051_01510, nifJ_1, nifJ_2.
4) Enzyme N6-(dihydrolipoyl)lysine <=> Enzyme N6-(lipoyl)lysine. Enzyme N6-(dihydrolipoyl)lysine + NAD+ <=> Enzyme N6-(lipoyl)lysine + NADH + H+ (R07618, EC 1.8.1.4). Catalysed by dihydrolipoyl dehydrogenase: lpdA_1, lpdA_2.

Reaction sequence 3 (genes listed for only part of it):
1) Oxaloacetate => Phosphoenolpyruvate. GTP + Oxaloacetate <=> GDP + Phosphoenolpyruvate + CO2 (R00431, EC 4.1.1.32). Catalysed by phosphoenolpyruvate carboxykinase (GTP): brsh051_02170. Alternatively: ITP + Oxaloacetate <=> IDP + Phosphoenolpyruvate + CO2 (R00726, EC 4.1.1.32). Catalysed by phosphoenolpyruvate carboxykinase (GTP): brsh051_02170.
2) Phosphoenolpyruvate <=> 2-Phospho-D-glycerate. Reaction R00658 (eno), as in step 9 of reaction sequence 1.
3) 2-Phospho-D-glycerate <=> 3-Phospho-D-glycerate. Reaction R01518 (brsh051_10940), as in step 8 of reaction sequence 1.
4) 3-Phospho-D-glycerate <=> 3-Phospho-D-glyceroyl phosphate. Reaction R01512 (brsh051_04760), as in step 7 of reaction sequence 1.
5) 3-Phospho-D-glyceroyl phosphate <=> D-Glyceraldehyde 3-phosphate. Reaction R01061 (gap_1, gap_2), as in step 6 of reaction sequence 1.
6) D-Glyceraldehyde 3-phosphate <=> Glycerone phosphate. Reaction R01015 (tpiA, brsh051_10750), as in step 5 of reaction sequence 1.
7) Glycerone phosphate + D-Glyceraldehyde 3-phosphate <=> D-Fructose 1,6-bisphosphate. Reaction R01068 (brsh051_25080, fba, fbaA), as in step 4 of reaction sequence 1.
8) D-Fructose 1,6-bisphosphate => D-Fructose 6-phosphate. Reaction R00762. No gene is listed for this step.

Further reactions:
- alpha-D-Glucose <=> beta-D-Glucose (R01602, EC 5.1.3.3). Catalysed by aldose 1-epimerase: brsh051_11970, brsh051_19530.
- beta-D-Glucose => beta-D-Glucose 6-phosphate. Polyphosphate + beta-D-Glucose <=> Polyphosphate + beta-D-Glucose 6-phosphate (R02187, EC 2.7.1.63). Catalysed by polyphosphate glucokinase: brsh051_00970, brsh051_16230.
- alpha-D-Glucose 6-phosphate <=> beta-D-Glucose 6-phosphate (R02739, EC 5.1.3.15, 5.3.1.9). Catalysed by glucose-6-phosphate 1-epimerase: brsh051_12660; glucose-6-phosphate isomerase: pgi.
- alpha-D-Glucose 6-phosphate <=> beta-D-Fructose 6-phosphate (R02740, EC 5.3.1.9). Catalysed by glucose-6-phosphate isomerase: pgi.
- D-Fructose 6-phosphate <=> D-Fructose 1,6-bisphosphate. Diphosphate + D-Fructose 6-phosphate <=> Orthophosphate + D-Fructose 1,6-bisphosphate (R00764, EC 2.7.1.90). Catalysed by diphosphate-dependent phosphofructokinase: brsh051_01110.
- Pyruvate <=> Phosphoenolpyruvate. ATP + Pyruvate + Orthophosphate <=> AMP + Phosphoenolpyruvate + Diphosphate (R00206, EC 2.7.9.1). Catalysed by pyruvate, orthophosphate dikinase: ppdK (brsh051_16470).
- Acetate => Acetyl-CoA. ATP + Acetate + CoA <=> AMP + Diphosphate + Acetyl-CoA (R00235, EC 6.2.1.1). Catalysed by acetyl-CoA synthetase: ibuL (brsh051_07540).
- (S)-Lactate <=> Pyruvate. (S)-Lactate + NAD+ <=> Pyruvate + NADH + H+ (R00703, EC 1.1.1.27). Catalysed by L-lactate dehydrogenase: brsh051_00200, brsh051_12390.
- Ethanol <=> Acetaldehyde. Ethanol + NADP+ <=> Acetaldehyde + NADPH + H+ (R00746, EC 1.1.1.2). Catalysed by alcohol dehydrogenase (NADP+): brsh051_24670.
- Ethanol <=> Acetaldehyde. Ethanol + NAD+ <=> Acetaldehyde + NADH + H+ (R00754, EC 1.1.1.1). Catalysed by alcohol dehydrogenase, propanol-preferring: adhP (brsh051_09130).
- D-Glucose 1-phosphate <=> alpha-D-Glucose 6-phosphate (R00959, EC 5.4.2.2). Catalysed by phosphoglucomutase: pgm (brsh051_28030).
- Salicin 6-phosphate => beta-D-Glucose 6-phosphate. Salicin 6-phosphate + H2O <=> Salicyl alcohol + beta-D-Glucose 6-phosphate (R05134, EC 3.2.1.86). Catalysed by 6-phospho-beta-glucosidase: brsh051_19960.
- Arbutin 6-phosphate => beta-D-Glucose 6-phosphate. Arbutin 6-phosphate + H2O <=> Hydroquinone + beta-D-Glucose 6-phosphate (R05133, EC 3.2.1.86). Catalysed by 6-phospho-beta-glucosidase: brsh051_19960.

Name of this pathway: Glycolysis / Gluconeogenesis - Brooklawnia propionicigenes
KEGG pathway broo00010
Class: Metabolism > Carbohydrate metabolism

Modules complete in this genome:
- Glycolysis, core module involving three-carbon compounds (M00002)
- Glycolysis (Embden-Meyerhof pathway), glucose => pyruvate (M00001)
- Pyruvate oxidation, pyruvate => acetyl-CoA (M00307)
